Organism: Channa argus. Proteins placed by automatic annotation (unreviewed entries).

Other members. Genes: EXN66_Car001685 (A0A6G1R0N6)

Pathway: steroid biosynthesis (lipid metabolism) in Channa argus.
